A KEGG organism pathway
Organism: Halomonas profundus (Prokaryotes > Bacteria > other Gammaproteobacteria > Halomonas)
The steps and any description are KEGG's general ones. This genome's genes are matched to them by orthology.

[Reaction sequence 1]
1. Acetyl-[acyl-carrier protein] + Malonyl-[acyl-carrier protein] => Acetoacetyl-[acp]. Acetyl-[acyl-carrier protein] + Malonyl-[acyl-carrier protein] <=> Acetoacetyl-[acp] + CO2 + Acyl-carrier protein (R04355, EC 2.3.1.179, 2.3.1.41). Catalysed by 3-oxoacyl-[acyl-carrier-protein] synthase I: fabB (LMS44_00735); 3-oxoacyl-[acyl-carrier-protein] synthase II: fabF (LMS44_08980).
2. Acetoacetyl-[acp] <=> (3R)-3-Hydroxybutanoyl-[acyl-carrier protein]. (3R)-3-Hydroxybutanoyl-[acyl-carrier protein] + NADP+ <=> Acetoacetyl-[acp] + NADPH + H+ (R04533, EC 1.1.1.100). Catalysed by 3-oxoacyl-[acyl-carrier protein] reductase: fabG (LMS44_08970), LMS44_10050, LMS44_19270, LMS44_21425, LMS44_23070.
3. (3R)-3-Hydroxybutanoyl-[acyl-carrier protein] <=> But-2-enoyl-[acyl-carrier protein]. (3R)-3-Hydroxybutanoyl-[acyl-carrier protein] <=> But-2-enoyl-[acyl-carrier protein] + H2O (R04428, EC 4.2.1.59). Catalysed by 3-hydroxyacyl-[acyl-carrier protein] dehydratase / trans-2-decenoyl-[acyl-carrier protein] isomerase: fabA (LMS44_00740); 3-hydroxyacyl-[acyl-carrier-protein] dehydratase: fabZ (LMS44_02430).
4. But-2-enoyl-[acyl-carrier protein] <=> Butyryl-[acp]. Butyryl-[acp] + NAD+ <=> But-2-enoyl-[acyl-carrier protein] + NADH + H+ (R04429, EC 1.3.1.9). Catalysed by enoyl-[acyl-carrier protein] reductase / trans-2-enoyl-CoA reductase (NAD+): LMS44_16100.
5. Butyryl-[acp] + Malonyl-[acyl-carrier protein] => 3-Oxohexanoyl-[acp]. Butyryl-[acp] + Malonyl-[acyl-carrier protein] <=> 3-Oxohexanoyl-[acp] + CO2 + Acyl-carrier protein (R04952, EC 2.3.1.179, 2.3.1.41). Catalysed by 3-oxoacyl-[acyl-carrier-protein] synthase I: fabB; 3-oxoacyl-[acyl-carrier-protein] synthase II: fabF.
6. 3-Oxohexanoyl-[acp] <=> (3R)-3-Hydroxyhexanoyl-[acyl-carrier protein]. (3R)-3-Hydroxyhexanoyl-[acyl-carrier protein] + NADP+ <=> 3-Oxohexanoyl-[acp] + NADPH + H+ (R04953, EC 1.1.1.100). Catalysed by 3-oxoacyl-[acyl-carrier protein] reductase: fabG, LMS44_10050, LMS44_19270, LMS44_21425, LMS44_23070.
7. (3R)-3-Hydroxyhexanoyl-[acyl-carrier protein] <=> trans-Hex-2-enoyl-[acp]. (3R)-3-Hydroxyhexanoyl-[acyl-carrier protein] <=> trans-Hex-2-enoyl-[acp] + H2O (R04954, EC 4.2.1.59). Catalysed by 3-hydroxyacyl-[acyl-carrier protein] dehydratase / trans-2-decenoyl-[acyl-carrier protein] isomerase: fabA; 3-hydroxyacyl-[acyl-carrier-protein] dehydratase: fabZ.
8. trans-Hex-2-enoyl-[acp] <=> Hexanoyl-[acp]. Hexanoyl-[acp] + NAD+ <=> trans-Hex-2-enoyl-[acp] + NADH + H+ (R04955, EC 1.3.1.9). Catalysed by enoyl-[acyl-carrier protein] reductase / trans-2-enoyl-CoA reductase (NAD+): LMS44_16100.
9. Hexanoyl-[acp] + Malonyl-[acyl-carrier protein] => 3-Oxooctanoyl-[acp]. Hexanoyl-[acp] + Malonyl-[acyl-carrier protein] <=> 3-Oxooctanoyl-[acp] + CO2 + Acyl-carrier protein (R04957, EC 2.3.1.179, 2.3.1.41). Catalysed by 3-oxoacyl-[acyl-carrier-protein] synthase I: fabB; 3-oxoacyl-[acyl-carrier-protein] synthase II: fabF.
10. 3-Oxooctanoyl-[acp] <=> (3R)-3-Hydroxyoctanoyl-[acyl-carrier protein]. (3R)-3-Hydroxyoctanoyl-[acyl-carrier protein] + NADP+ <=> 3-Oxooctanoyl-[acp] + NADPH + H+ (R04536, EC 1.1.1.100). Catalysed by 3-oxoacyl-[acyl-carrier protein] reductase: fabG, LMS44_10050, LMS44_19270, LMS44_21425, LMS44_23070.
11. (3R)-3-Hydroxyoctanoyl-[acyl-carrier protein] <=> trans-Oct-2-enoyl-[acp]. (3R)-3-Hydroxyoctanoyl-[acyl-carrier protein] <=> trans-Oct-2-enoyl-[acp] + H2O (R04537, EC 4.2.1.59). Catalysed by 3-hydroxyacyl-[acyl-carrier protein] dehydratase / trans-2-decenoyl-[acyl-carrier protein] isomerase: fabA; 3-hydroxyacyl-[acyl-carrier-protein] dehydratase: fabZ.
12. trans-Oct-2-enoyl-[acp] <=> Octanoyl-[acp]. Octanoyl-[acp] + NAD+ <=> trans-Oct-2-enoyl-[acp] + NADH + H+ (R04958, EC 1.3.1.9). Catalysed by enoyl-[acyl-carrier protein] reductase / trans-2-enoyl-CoA reductase (NAD+): LMS44_16100.
13. Octanoyl-[acp] + Malonyl-[acyl-carrier protein] => 3-Oxodecanoyl-[acp]. Octanoyl-[acp] + Malonyl-[acyl-carrier protein] <=> 3-Oxodecanoyl-[acp] + CO2 + Acyl-carrier protein (R04960, EC 2.3.1.179, 2.3.1.41). Catalysed by 3-oxoacyl-[acyl-carrier-protein] synthase I: fabB; 3-oxoacyl-[acyl-carrier-protein] synthase II: fabF.
14. 3-Oxodecanoyl-[acp] <=> (3R)-3-Hydroxydecanoyl-[acyl-carrier protein]. (3R)-3-Hydroxydecanoyl-[acyl-carrier protein] + NADP+ <=> 3-Oxodecanoyl-[acp] + NADPH (R04534, EC 1.1.1.100). Catalysed by 3-oxoacyl-[acyl-carrier protein] reductase: fabG, LMS44_10050, LMS44_19270, LMS44_21425, LMS44_23070.
15. (3R)-3-Hydroxydecanoyl-[acyl-carrier protein] <=> trans-Dec-2-enoyl-[acp]. (3R)-3-Hydroxydecanoyl-[acyl-carrier protein] <=> trans-Dec-2-enoyl-[acp] + H2O (R04535, EC 4.2.1.59). Catalysed by 3-hydroxyacyl-[acyl-carrier protein] dehydratase / trans-2-decenoyl-[acyl-carrier protein] isomerase: fabA; 3-hydroxyacyl-[acyl-carrier-protein] dehydratase: fabZ.
16. trans-Dec-2-enoyl-[acp] <=> Decanoyl-[acp]. Decanoyl-[acp] + NAD+ <=> trans-Dec-2-enoyl-[acp] + NADH + H+ (R04961, EC 1.3.1.9). Catalysed by enoyl-[acyl-carrier protein] reductase / trans-2-enoyl-CoA reductase (NAD+): LMS44_16100.
17. Decanoyl-[acp] + Malonyl-[acyl-carrier protein] => 3-Oxododecanoyl-[acp]. Decanoyl-[acp] + Malonyl-[acyl-carrier protein] <=> 3-Oxododecanoyl-[acp] + CO2 + Acyl-carrier protein (R04963, EC 2.3.1.179, 2.3.1.41). Catalysed by 3-oxoacyl-[acyl-carrier-protein] synthase I: fabB; 3-oxoacyl-[acyl-carrier-protein] synthase II: fabF.
18. 3-Oxododecanoyl-[acp] <=> (3R)-3-Hydroxydodecanoyl-[acyl-carrier protein]. (3R)-3-Hydroxydodecanoyl-[acyl-carrier protein] + NADP+ <=> 3-Oxododecanoyl-[acp] + NADPH + H+ (R04964, EC 1.1.1.100). Catalysed by 3-oxoacyl-[acyl-carrier protein] reductase: fabG, LMS44_10050, LMS44_19270, LMS44_21425, LMS44_23070.
19. (3R)-3-Hydroxydodecanoyl-[acyl-carrier protein] <=> trans-Dodec-2-enoyl-[acp]. (3R)-3-Hydroxydodecanoyl-[acyl-carrier protein] <=> trans-Dodec-2-enoyl-[acp] + H2O (R04965, EC 4.2.1.59). Catalysed by 3-hydroxyacyl-[acyl-carrier protein] dehydratase / trans-2-decenoyl-[acyl-carrier protein] isomerase: fabA; 3-hydroxyacyl-[acyl-carrier-protein] dehydratase: fabZ.
20. trans-Dodec-2-enoyl-[acp] <=> Dodecanoyl-[acyl-carrier protein]. Dodecanoyl-[acyl-carrier protein] + NAD+ <=> trans-Dodec-2-enoyl-[acp] + NADH + H+ (R04724, EC 1.3.1.9). Catalysed by enoyl-[acyl-carrier protein] reductase / trans-2-enoyl-CoA reductase (NAD+): LMS44_16100.
21. Dodecanoyl-[acyl-carrier protein] + Malonyl-[acyl-carrier protein] => 3-Oxotetradecanoyl-[acp]. Dodecanoyl-[acyl-carrier protein] + Malonyl-[acyl-carrier protein] <=> 3-Oxotetradecanoyl-[acp] + CO2 + Acyl-carrier protein (R04726, EC 2.3.1.179, 2.3.1.41). Catalysed by 3-oxoacyl-[acyl-carrier-protein] synthase I: fabB; 3-oxoacyl-[acyl-carrier-protein] synthase II: fabF.
22. 3-Oxotetradecanoyl-[acp] <=> (3R)-3-Hydroxytetradecanoyl-[acyl-carrier protein]. (3R)-3-Hydroxytetradecanoyl-[acyl-carrier protein] + NADP+ <=> 3-Oxotetradecanoyl-[acp] + NADPH + H+ (R04566, EC 1.1.1.100). Catalysed by 3-oxoacyl-[acyl-carrier protein] reductase: fabG, LMS44_10050, LMS44_19270, LMS44_21425, LMS44_23070.
23. (3R)-3-Hydroxytetradecanoyl-[acyl-carrier protein] <=> trans-Tetradec-2-enoyl-[acp]. (3R)-3-Hydroxytetradecanoyl-[acyl-carrier protein] <=> trans-Tetradec-2-enoyl-[acp] + H2O (R04568, EC 4.2.1.59). Catalysed by 3-hydroxyacyl-[acyl-carrier protein] dehydratase / trans-2-decenoyl-[acyl-carrier protein] isomerase: fabA; 3-hydroxyacyl-[acyl-carrier-protein] dehydratase: fabZ.
24. trans-Tetradec-2-enoyl-[acp] <=> Tetradecanoyl-[acp]. Tetradecanoyl-[acp] + NAD+ <=> trans-Tetradec-2-enoyl-[acp] + NADH + H+ (R04966, EC 1.3.1.9). Catalysed by enoyl-[acyl-carrier protein] reductase / trans-2-enoyl-CoA reductase (NAD+): LMS44_16100.
25. Tetradecanoyl-[acp] + Malonyl-[acyl-carrier protein] => 3-Oxohexadecanoyl-[acp]. Tetradecanoyl-[acp] + Malonyl-[acyl-carrier protein] <=> 3-Oxohexadecanoyl-[acp] + CO2 + Acyl-carrier protein (R04968, EC 2.3.1.179, 2.3.1.41). Catalysed by 3-oxoacyl-[acyl-carrier-protein] synthase I: fabB; 3-oxoacyl-[acyl-carrier-protein] synthase II: fabF.
26. 3-Oxohexadecanoyl-[acp] <=> (3R)-3-Hydroxypalmitoyl-[acyl-carrier protein]. (3R)-3-Hydroxypalmitoyl-[acyl-carrier protein] + NADP+ <=> 3-Oxohexadecanoyl-[acp] + NADPH + H+ (R04543, EC 1.1.1.100). Catalysed by 3-oxoacyl-[acyl-carrier protein] reductase: fabG, LMS44_10050, LMS44_19270, LMS44_21425, LMS44_23070.
27. (3R)-3-Hydroxypalmitoyl-[acyl-carrier protein] <=> trans-Hexadec-2-enoyl-[acp]. (3R)-3-Hydroxypalmitoyl-[acyl-carrier protein] <=> trans-Hexadec-2-enoyl-[acp] + H2O (R04544, EC 4.2.1.59). Catalysed by 3-hydroxyacyl-[acyl-carrier protein] dehydratase / trans-2-decenoyl-[acyl-carrier protein] isomerase: fabA; 3-hydroxyacyl-[acyl-carrier-protein] dehydratase: fabZ.
28. trans-Hexadec-2-enoyl-[acp] <=> Hexadecanoyl-[acp]. Hexadecanoyl-[acp] + NAD+ <=> trans-Hexadec-2-enoyl-[acp] + NADH + H+ (R04969, EC 1.3.1.9). Catalysed by enoyl-[acyl-carrier protein] reductase / trans-2-enoyl-CoA reductase (NAD+): LMS44_16100.

[Reaction sequence 2 (genes listed for only part of it)]
1. Acetyl-CoA <=> Malonyl-CoA. ATP + Acetyl-CoA + HCO3- <=> ADP + Orthophosphate + Malonyl-CoA (R00742, EC 6.4.1.2). Catalysed by acetyl-CoA carboxylase, biotin carboxylase subunit: accC (LMS44_10115); acetyl-CoA carboxylase carboxyl transferase subunit alpha: accA (LMS44_02455); acetyl-CoA carboxylase carboxyl transferase subunit beta: accD (LMS44_12630); acetyl-CoA carboxylase biotin carboxyl carrier protein: accB (LMS44_10120).
2. Malonyl-CoA => Malonyl-[acyl-carrier protein]. Malonyl-CoA + Acyl-carrier protein <=> CoA + Malonyl-[acyl-carrier protein] (R01626, EC 2.3.1.39). Catalysed by [acyl-carrier-protein] S-malonyltransferase: fabD (LMS44_08965).
3. From the substrate of step 1: Acetyl-CoA => Acetyl-[acyl-carrier protein]. Reaction R01624. No gene is listed for this step.
4. Acetyl-[acyl-carrier protein] + Malonyl-[acyl-carrier protein] => Acetoacetyl-[acp]. Reaction R04355 (fabB, fabF), as in step 1 of reaction sequence 1.
* Alternative to steps 3-4: Acetyl-CoA + Malonyl-[acyl-carrier protein] => Acetoacetyl-[acp]. Acetyl-CoA + Malonyl-[acyl-carrier protein] <=> Acetoacetyl-[acp] + CoA + CO2 (R10707, EC 2.3.1.180). Catalysed by acetoacetyl-[acyl-carrier protein] synthase: LMS44_17930.

[Further reactions]
* Hexadecanoic acid => Palmitoyl-CoA. ATP + Hexadecanoic acid + CoA <=> AMP + Palmitoyl-CoA + Diphosphate (R01280, EC 6.2.1.3). Catalysed by long-chain-fatty-acid---CoA ligase: LMS44_10405, LMS44_11945, LMS44_14290.
* Acyl-[acyl-carrier protein] + Malonyl-[acyl-carrier protein] => 3-Oxoacyl-[acyl-carrier protein]. Acyl-[acyl-carrier protein] + Malonyl-[acyl-carrier protein] <=> 3-Oxoacyl-[acyl-carrier protein] + CO2 + Acyl-carrier protein (R02768, EC 2.3.1.179, 2.3.1.41). Catalysed by 3-oxoacyl-[acyl-carrier-protein] synthase I: fabB; 3-oxoacyl-[acyl-carrier-protein] synthase II: fabF.
* 3-Oxoacyl-[acyl-carrier protein] <=> (3R)-3-Hydroxyacyl-[acyl-carrier protein]. (3R)-3-Hydroxyacyl-[acyl-carrier protein] + NADP+ <=> 3-Oxoacyl-[acyl-carrier protein] + NADPH + H+ (R02767, EC 1.1.1.100). Catalysed by 3-oxoacyl-[acyl-carrier protein] reductase: fabG, LMS44_10050, LMS44_19270, LMS44_21425, LMS44_23070.
* (3R)-3-Hydroxyacyl-[acyl-carrier protein] <=> trans-2,3-Dehydroacyl-[acyl-carrier protein]. (3R)-3-Hydroxyacyl-[acyl-carrier protein] <=> trans-2,3-Dehydroacyl-[acyl-carrier protein] + H2O (R10208, EC 4.2.1.59). Catalysed by 3-hydroxyacyl-[acyl-carrier protein] dehydratase / trans-2-decenoyl-[acyl-carrier protein] isomerase: fabA; 3-hydroxyacyl-[acyl-carrier-protein] dehydratase: fabZ.
* trans-2,3-Dehydroacyl-[acyl-carrier protein] <=> Acyl-[acyl-carrier protein]. Acyl-[acyl-carrier protein] + NAD+ <=> trans-2,3-Dehydroacyl-[acyl-carrier protein] + NADH + H+ (R01403, EC 1.3.1.9). Catalysed by enoyl-[acyl-carrier protein] reductase / trans-2-enoyl-CoA reductase (NAD+): LMS44_16100.
* Hexadecanoyl-[acp] + Malonyl-[acyl-carrier protein] => 3-Oxostearoyl-[acp]. Hexadecanoyl-[acp] + Malonyl-[acyl-carrier protein] <=> 3-Oxostearoyl-[acp] + Acyl-carrier protein + CO2 (R07762, EC 2.3.1.179, 2.3.1.41). Catalysed by 3-oxoacyl-[acyl-carrier-protein] synthase I: fabB; 3-oxoacyl-[acyl-carrier-protein] synthase II: fabF.
* 3-Oxostearoyl-[acp] <=> (3R)-3-Hydroxyoctadecanoyl-[acyl-carrier protein]. 3-Oxostearoyl-[acp] + NADPH + H+ <=> (3R)-3-Hydroxyoctadecanoyl-[acyl-carrier protein] + NADP+ (R07763, EC 1.1.1.100). Catalysed by 3-oxoacyl-[acyl-carrier protein] reductase: fabG, LMS44_10050, LMS44_19270, LMS44_21425, LMS44_23070.
* (3R)-3-Hydroxyoctadecanoyl-[acyl-carrier protein] <=> (2E)-Octadecenoyl-[acp]. (3R)-3-Hydroxyoctadecanoyl-[acyl-carrier protein] <=> (2E)-Octadecenoyl-[acp] + H2O (R07764, EC 2.3.1.-, 4.2.1.-). Catalysed by 3-hydroxyacyl-[acyl-carrier-protein] dehydratase: fabZ.
* trans-Dec-2-enoyl-[acp] <=> cis-Dec-3-enoyl-[acp] (R07639, EC 5.3.3.14). Catalysed by 3-hydroxyacyl-[acyl-carrier protein] dehydratase / trans-2-decenoyl-[acyl-carrier protein] isomerase: fabA.
* Long-chain fatty acid => Long-chain acyl-CoA. ATP + Long-chain fatty acid + CoA <=> AMP + Diphosphate + Long-chain acyl-CoA (R00390, EC 6.2.1.3). Catalysed by long-chain-fatty-acid---CoA ligase: LMS44_10405, LMS44_11945, LMS44_14290.

This pathway is Fatty acid biosynthesis - Halomonas profundus.
KEGG pathway hpro00061
Class: Metabolism > Lipid metabolism

[Modules complete in this genome]
* beta-Oxidation, acyl-CoA synthesis (M00086)
* Fatty acid biosynthesis, initiation (M00082)
* Fatty acid biosynthesis, elongation (M00083)
